One subsystem of AGORA2 Clostridium bolteae ATCC BAA 613, a genome-scale metabolic model of Clostridium bolteae ATCC BAA 613, version 2.01: 5 reactions and 16 genes.

- S-Adenosyl-L-methionine + NADPH + L-tyrosine <=> 5-Deoxyadenosine + H+ + Iminoglycine + L-methionine + NADP+ + p-Cresol in the cytosol. 2-iminoacetate synthase, encoded by 411902.9.4491.peg.
- 2,4-Dihydroxyhept-2-enedioate => Pyruvate + Succinic semialdehyde in the cytosol. 2,4-dihydroxyhept-2-ene-1,7-dioic acid aldolase (EC 4.1.2.52), encoded by 411902.9.peg.1371 or (411902.9.peg.1511 and 411902.9.peg.2717).
- NAD+ + Prephenate => 3-(4-hydroxyphenyl)pyruvate + CO2 + NADH in the cytosol. prephenate dehydrogenase (EC 1.3.1.12), encoded by 411902.9.1792_15.peg.
- 2-Oxoglutarate + L-tyrosine <=> 3-(4-hydroxyphenyl)pyruvate + L-glutamate in the cytosol. Tyrosine Transaminase (EC 2.6.1.1, 2.6.1.5, 2.6.1.57, 2.6.1.9), encoded by 411902.9.1016_21.peg or 411902.9.1017_21.peg or 411902.9.1560_21.peg or 411902.9.1585_21.peg or 411902.9.2355_21.peg or 411902.9.2418_21.peg or 411902.9.4521_21.peg or 411902.9.5391_21.peg or 411902.9.652_20.peg or 411902.9.653_16_21.peg or 411902.9.653_16_21.peg.
- NADP+ + Prephenate => 3-(4-hydroxyphenyl)pyruvate + CO2 + NADPH in the cytosol. PrephenateNADP+ oxidoreductase(decarboxylating) (EC 1.3.1.13), encoded by 411902.9.peg.1792.

Genes: 411902.9.4491.peg, 411902.9.peg.1371, 411902.9.peg.1511, 411902.9.peg.2717, 411902.9.1792_15.peg, 411902.9.peg.1792, 411902.9.1016_21.peg, 411902.9.1017_21.peg, 411902.9.1560_21.peg, 411902.9.1585_21.peg, 411902.9.2355_21.peg, 411902.9.2418_21.peg, 411902.9.4521_21.peg, 411902.9.5391_21.peg, 411902.9.652_20.peg, 411902.9.653_16_21.peg

Subsystem: Tyrosine metabolism